Organism: Thellungiella parvula
Source: PlantRegMap (part 1 of 2)
Method: promoter scan with the factor's binding motif, no further support

Genes with the motif in their promoter (3415):
Tp6g08470, Tp2g23050, Tp4g12310, Tp3g27310, Tp4g22580, Tp2g08030, Tp5g21500, Tp3g16780, Tp1g41660, Tp6g28310, Tp6g20710, Tp6g27620, Tp7g14650, Tp7g20050, Tp7g25980, Tp3g00580, Tp3g01640, Tp3g07300, Tp5g10420, Tp5g32850, Tp5g04060, Tp1g12740, Tp2g16670, Tp4g12400, Tp2g22430,
Tp1g01760, Tp4g13220, Tp3g31480, Tp6g05370, Tp6g32670, Tp6g17200, Tp2g12100, Tp6g41160, Tp1g02780, Tp6g27060, Tp7g32200, Tp2g06170, Tp5g16120, Tp5g29110, Tp1g08440, Tp7g34850, Tp2g00110, Tp3g02270, Tp3g01050, Tp2g13510, Tp6g13240, Tp1g07320, Tp1g04720, Tp3g32490, Tp7g29560,
Tp6g03350, Tp4g11960, Tp3g29570, Tp7g31040, Tp2g14780, Tp2g24440, Tp2g25950, Tp5g08960, Tp2g29320, Tp1g16100, Tp5g19240, Tp2g24630, Tp1g20750, Tp2g02920, Tp6g11850, Tp5g25550, Tp1g13830, Tp5g09390, Tp6g22200, Tp3g00050, Tp5g28290, Tp3g10250, Tp6g40020, Tp6g33730, Tp1g10350,
Tp5g19590, Tp1g28530, Tp4g00560, Tp1g15720, Tp6g23480, Tp6g12640, Tp2g17090, Tp6g29370, Tp1g24690, Tp7g28870, Tp4g04790, Tp3g02510, Tp4g19980, Tp6g16750, Tp7g14620, Tp1g19200, Tp3g08720, Tp2g16710, Tp6g37380, Tp7g25500, Tp6g01300, Tp5g19250, Tp7g17810, Tp1g27670, Tp2g05670,
Tp1g20410, Tp1g18640, Tp5g33340, Tp6g24130, Tp3g01410, Tp4g18600, Tp3g10700, Tp3g19270, Tp2g29210, Tp5g06870, Tp1g07210, Tp7g35570, Tp3g20970, Tp6g34550, Tp5g06020, Tp2g06680, Tp7g14310, Tp1g28510, Tp6g19940, Tp3g25380, Tp2g06210, Tp6g36510, Tp6g40260, Tp7g11520, Tp7g32850,
Tp5g32320, Tp6g04040, Tp7g03740, Tp7g16480, Tp5g06850, Tp3g32300, Tp2g25810, Tp1g03410, Tp3g31510, Tp1g37700, Tp2g12640, Tp6g37500, Tp5g30650, Tp3g15910, Tp1g06960, Tp1g34460, Tp7g29810, Tp4g01760, Tp4g05010, Tp6g00160, Tp5g30900, Tp7g06780, Tp5g10590, Tp5g00710, Tp2g21350,
Tp4g14160, Tp4g28450, Tp5g03070, Tp3g06620, Tp3g15460, Tp6g07740, Tp5g25680, Tp2g16540, Tp6g35130, Tp7g13220, Tp5g03880, Tp7g30820, Tp7g31740, Tp5g04570, Tp1g41760, Tp6g10190, Tp1g14790, Tp1g03380, Tp2g29380, Tp6g28180, Tp2g25860, Tp3g18320, Tp7g24220, Tp6g23570, Tp7g18420,
Tp7g22450, Tp2g02320, Tp1g25560, Tp6g02490, Tp2g15200, Tp6g36130, Tp4g01540, Tp1g40650, Tp1g27330, Tp6g40140, Tp5g09950, Tp3g19160, Tp5g06440, Tp1g09060, Tp3g02780, Tp2g26540, Tp4g22110, Tp4g15830, Tp7g06340, Tp6g02290, Tp4g17590, Tp5g07790, Tp7g22240, Tp1g16110, Tp5g14670,
Tp5g33620, Tp4g12630, Tp4g18280, Tp5g23560, Tp3g17400, Tp6g35430, Tp1g33830, Tp4g12300, Tp7g10980, Tp3g03520, Tp4g19520, Tp6g29570, Tp1g39340, Tp5g05210, Tp3g22670, Tp1g07510, Tp1g14130, Tp1g23110, Tp5g26390, Tp5g28760, Tp1g25320, Tp4g03440, Tp5g24770, Tp7g11730, Tp5g13440,
Tp7g20380, Tp4g25260, Tp6g40880, Tp4g29050, Tp3g15610, Tp7g36250, Tp2g13110, Tp6g02830, Tp3g26880, Tp5g23970, Tp1g32320, Tp2g17120, Tp3g14240, Tp6g19840, Tp1g36320, Tp3g06610, Tp1g39480, Tp3g33140, Tp5g14090, Tp5g30210, Tp1g37340, Tp2g14090, Tp4g02980, Tp4g29880, Tp5g24830,
Tp1g28350, Tp5g07730, Tp1g07530, Tp6g28120, Tp3g14630, Tp3g19620, Tp4g04310, Tp6g36090, Tp5g14160, Tp2g17660, Tp5g24740, Tp1g09840, Tp2g18170, Tp5g32130, Tp5g14880, Tp5g32140, Tp7g34720, Tp5g13340, Tp2g08390, Tp2g30630, Tp4g12910, Tp1g09100, Tp3g27760, Tp4g28310, Tp1g28020,
Tp6g33290, Tp5g06890, Tp5g32170, Tp4g18370, Tp7g22960, Tp5g22540, Tp5g32500, Tp4g29310, Tp3g22150, Tp6g25350, Tp7g32120, Tp5g02920, Tp1g41190, Tp6g40430, Tp6g30340, Tp3g12410, Tp3g02390, Tp7g32650, Tp1g25650, Tp5g14810, Tp3g22960, Tp7g35200, Tp4g16550, Tp4g15510, Tp2g14290,
Tp4g29860, Tp5g04880, Tp1g23440, Tp7g04660, Tp1g01980, Tp5g24030, Tp2g01140, Tp3g15650, Tp6g06230, Tp4g19790, Tp2g16350, Tp7g19580, Tp3g09900, Tp6g13630, Tp7g20810, Tp5g35420, Tp6g34180, Tp5g11760, Tp1g09560, Tp5g02150, Tp3g28420, Tp1g24710, Tp5g08790, Tp6g23970, Tp2g01020,
Tp7g35620, Tp1g18540, Tp1g17830, Tp3g16180, Tp1g00160, Tp4g26290, Tp2g12490, Tp6g14420, Tp3g04390, Tp5g24570, Tp4g23520, Tp2g03160, Tp7g36940, Tp2g27590, Tp1g41310, Tp2g05470, Tp7g33610, Tp1g28420, Tp5g33550, Tp2g13570, Tp5g05500, Tp6g00850, Tp2g30250, Tp4g01500, Tp6g36300,
Tp3g23320, Tp6g04380, Tp5g06560, Tp5g35010, Tp4g22600, Tp7g33600, Tp1g23780, Tp7g17790, Tp2g25620, Tp6g29220, Tp2g21030, Tp1g05380, Tp7g32500, Tp3g24060, Tp2g30280, Tp5g06030, Tp3g23130, Tp4g20540, Tp4g05810, Tp3g29350, Tp7g15500, Tp5g23750, Tp7g05370, Tp3g10430, Tp7g21860,
Tp5g22700, Tp5g25840, Tp7g16170, Tp7g24390, Tp7g27710, Tp2g04160, Tp4g20560, Tp1g14940, Tp3g24760, Tp1g17920, Tp3g00890, Tp1g37540, Tp6g22960, Tp1g01430, Tp5g14280, Tp3g16600, Tp1g10950, Tp3g00040, Tp6g34720, Tp3g05680, Tp1g34210, Tp5g16990, Tp2g02770, Tp7g28650, Tp3g12160,
Tp6g37040, Tp4g24810, Tp4g27970, Tp6g05520, Tp5g20950, Tp6g23900, Tp3g20140, Tp6g26460, Tp7g03560, Tp6g00690, Tp3g08700, Tp6g20240, Tp2g30610, Tp1g12380, Tp7g18670, Tp3g03210, Tp4g22390, Tp7g32940, Tp2g08060, Tp5g26860, Tp4g19230, Tp1g03580, Tp1g03850, Tp2g14630, Tp6g31410,
Tp5g18250, Tp2g22910, Tp3g33910, Tp1g24920, Tp1g02630, Tp3g04620, Tp6g01140, Tp1g06900, Tp1g18610, Tp6g20550, Tp1g03570, Tp6g13560, Tp1g00350, Tp5g24940, Tp3g16060, Tp2g00460, Tp3g16950, Tp5g20520, Tp5g00600, Tp2g10760, Tp5g29120, Tp5g33130, Tp5g05660, Tp2g07790, Tp5g06390,
Tp2g07360, Tp1g13520, Tp2g15360, Tp2g17940, Tp3g23610, Tp7g20090, Tp6g31060, Tp4g21200, Tp7g29740, Tp5g20330, Tp4g13000, Tp5g33370, Tp4g19800, Tp2g01180, Tp3g01340, Tp6g28700, Tp1g23850, Tp7g12580, Tp4g06290, Tp6g36260, Tp6g02340, Tp6g40650, Tp1g09830, Tp2g12140, Tp3g18540,
Tp6g25660, Tp4g08190, Tp5g16400, Tp7g35190, Tp6g25330, Tp1g16190, Tp7g14830, Tp3g01960, Tp3g29920, Tp3g09930, Tp3g06080, Tp7g25610, Tp2g09220, Tp6g14710, Tp1g06550, Tp5g13580, Tp7g31380, Tp6g15050, Tp1g23660, Tp5g02950, Tp7g28810, Tp2g05910, Tp2g21200, Tp2g10240, Tp1g15160,
Tp5g32600, Tp1g03120, Tp3g18240, Tp1g08460, Tp1g14860, Tp3g03460, Tp5g01260, Tp2g23160, Tp2g29490, Tp5g10310, Tp6g05090, Tp3g10870, Tp6g23560, Tp5g12210, Tp1g10970, Tp7g14590, Tp1g04700, Tp3g14610, Tp6g31700, Tp1g27880, Tp7g03200, Tp4g14060, Tp2g29100, Tp6g34840, Tp6g32800,
Tp2g28170, Tp5g10980, Tp4g16750, Tp6g25640, Tp7g17990, Tp4g15470, Tp6g09840, Tp3g30690, Tp1g25250, Tp7g34460, Tp3g02130, Tp4g27700, Tp5g07200, Tp7g32270, Tp5g31710, Tp6g06570, Tp3g16070, Tp1g04020, Tp5g26410, Tp2g10750, Tp4g18480, Tp3g23740, Tp1g14020, Tp4g16940, Tp1g18940,
Tp5g33010, Tp5g03490, Tp7g34750, Tp2g16030, Tp6g40760, Tp2g07440, Tp6g08000, Tp3g00690, Tp3g14390, Tp4g29800, Tp3g07900, Tp2g21830, Tp6g28430, Tp2g01820, Tp1g16500, Tp3g07370, Tp7g27000, Tp1g04630, Tp5g26940, Tp3g13370, Tp7g19530, Tp2g00990, Tp2g15950, Tp4g14150, Tp3g14020,
Tp4g12500, Tp2g10500, Tp7g31050, Tp7g26100, Tp4g17890, Tp4g24660, Tp2g25590, Tp6g30610, Tp6g13010, Tp1g35610, Tp2g27480, Tp7g12200, Tp5g17290, Tp5g23420, Tp2g10850, Tp5g21980, Tp1g02750, Tp6g23160, Tp5g15610, Tp1g30310, Tp2g21220, Tp3g16870, Tp6g21190, Tp3g20160, Tp5g30110,
Tp3g01800, Tp5g33820, Tp6g35140, Tp3g01930, Tp2g23120, Tp7g29480, Tp4g22470, Tp6g29240, Tp1g40220, Tp2g23940, Tp2g20960, Tp3g15110, Tp3g15670, Tp6g37590, Tp3g32260, Tp3g32100, Tp5g32830, Tp7g21890, Tp6g17000, Tp4g04460, Tp5g16720, Tp7g35440, Tp3g09640, Tp2g18130, Tp6g38740,
Tp5g35940, Tp4g21240, Tp1g29830, Tp3g07560, Tp1g09340, Tp6g11280, Tp1g38700, Tp1g34200, Tp2g20720, Tp4g21230, Tp4g27530, Tp7g16080, Tp6g16330, Tp2g27150, Tp7g11500, Tp3g14210, Tp3g08040, Tp7g17690, Tp1g03010, Tp5g25180, Tp4g22690, Tp1g24040, Tp2g03050, Tp2g17380, Tp2g00580,
Tp4g06130, Tp5g34350, Tp7g17860, Tp1g01580, Tp6g19710, Tp4g23600, Tp2g09770, Tp7g33350, Tp3g16110, Tp3g21840, Tp2g29390, Tp2g10480, Tp3g21010, Tp4g28800, Tp1g09520, Tp7g30610, Tp5g04970, Tp6g28990, Tp3g11970, Tp1g33600, Tp3g14720, Tp3g31090, Tp7g35980, Tp3g17590, Tp7g19300,
Tp5g11710, Tp7g32010, Tp7g12490, Tp5g00720, Tp6g30930, Tp2g25910, Tp4g00180, Tp1g15350, Tp3g20590, Tp1g34740, Tp2g30450, Tp7g16700, Tp5g23190, Tp1g06710, Tp7g21980, Tp4g16400, Tp3g03030, Tp4g21260, Tp4g22540, Tp6g28440, Tp7g23200, Tp3g13720, Tp2g22640, Tp3g20620, Tp4g10090,
Tp3g30980, Tp2g14670, Tp2g17050, Tp2g00860, Tp4g24870, Tp2g28870, Tp1g14560, Tp5g11790, Tp3g12860, Tp3g06500, Tp6g07260, Tp3g00590, Tp2g01800, Tp3g06810, Tp1g28680, Tp3g05820, Tp3g17900, Tp2g26260, Tp6g33340, Tp2g03270, Tp5g02780, Tp5g14150, Tp6g38260, Tp7g25920, Tp7g31650,
Tp6g30270, Tp3g29240, Tp7g20960, Tp4g11830, Tp5g28180, Tp5g01360, Tp2g25460, Tp2g18650, Tp4g08380, Tp7g19760, Tp6g23630, Tp7g30950, Tp5g17280, Tp1g03520, Tp4g18470, Tp6g04540, Tp7g13890, Tp1g17020, Tp3g12170, Tp1g17120, Tp6g25170, Tp2g22700, Tp1g15070, Tp6g26920, Tp7g23310,
Tp5g10670, Tp5g27340, Tp5g06830, Tp5g28690, Tp3g06990, Tp2g25870, Tp1g23160, Tp7g01990, Tp5g14910, Tp7g27370, Tp2g12450, Tp6g31740, Tp1g09900, Tp2g29730, Tp4g16050, Tp7g13310, Tp6g34960, Tp3g13790, Tp5g20510, Tp2g24030, Tp5g03520, Tp6g34870, Tp5g27230, Tp3g20780, Tp1g40950,
Tp6g20960, Tp6g19340, Tp4g28320, Tp1g18340, Tp1g09710, Tp3g08740, Tp2g17920, Tp5g26800, Tp3g12440, Tp3g34170, Tp3g17090, Tp3g24300, Tp5g12990, Tp4g22980, Tp2g21320, Tp2g29040, Tp4g11340, Tp5g13910, Tp3g14970, Tp1g15010, Tp4g26230, Tp5g24300, Tp6g23040, Tp3g00280, Tp2g05620,
Tp2g13590, Tp2g28080, Tp3g15090, Tp6g26660, Tp6g35320, Tp2g20340, Tp3g05660, Tp7g29020, Tp4g22960, Tp6g01970, Tp6g31130, Tp3g30340, Tp2g18740, Tp3g05470, Tp7g11590, Tp3g13670, Tp4g07260, Tp6g05840, Tp6g40080, Tp2g08560, Tp3g02820, Tp6g04900, Tp5g09700, Tp6g41170, Tp2g00050,
Tp2g01810, Tp4g00170, Tp5g31480, Tp5g30510, Tp7g26930, Tp1g00670, Tp7g08460, Tp7g32990, Tp3g04790, Tp6g31640, Tp2g18890, Tp5g25480, Tp2g11810, Tp3g11140, Tp7g28770, Tp6g08640, Tp7g29150, Tp5g22290, Tp2g28030, Tp4g28940, Tp1g18410, Tp3g00080, Tp4g06210, Tp2g10320, Tp2g11010,
Tp4g19540, Tp1g24650, Tp3g21210, Tp2g18440, Tp6g27500, Tp6g28650, Tp4g23240, Tp6g38450, Tp7g28620, Tp3g01720, Tp7g03210, Tp2g08660, Tp1g12980, Tp7g34760, Tp6g24260, Tp6g28250, Tp3g05110, Tp5g00650, Tp7g02760, Tp1g22950, Tp5g29170, Tp1g28180, Tp6g06580, Tp6g40210, Tp6g33540,
Tp7g33000, Tp3g16790, Tp1g11470, Tp3g29460, Tp4g28720, Tp1g12670, Tp5g01620, Tp5g02420, Tp2g29900, Tp6g16720, Tp2g02650, Tp7g03690, Tp6g14580, Tp3g08750, Tp4g23460, Tp3g18030, Tp4g28070, Tp3g22130, Tp4g16230, Tp1g04390, Tp6g05150, Tp4g26360, Tp2g26970, Tp6g28950, Tp5g32160,
Tp7g32600, Tp6g15680, Tp4g15050, Tp7g28230, Tp3g32770, Tp4g17570, Tp6g13350, Tp1g25930, Tp5g00630, Tp2g19130, Tp7g34560, Tp7g17760, Tp6g31650, Tp7g28920, Tp5g10260, Tp3g32850, Tp6g13260, Tp7g33670, Tp3g04060, Tp7g20000, Tp7g15190, Tp7g22010, Tp4g19590, Tp3g33390, Tp2g11680,
Tp4g14330, Tp1g01550, Tp2g00790, Tp6g03560, Tp5g16620, Tp1g16010, Tp1g39870, Tp1g03950, Tp6g28300, Tp7g21320, Tp3g05990, Tp1g07060, Tp4g27680, Tp3g05740, Tp4g24460, Tp5g23170, Tp4g00410, Tp3g16960, Tp7g29630, Tp5g35160, Tp1g26910, Tp7g19500, Tp1g39300, Tp7g00020, Tp6g32740,
Tp6g39750, Tp5g15590, Tp1g02900, Tp1g20690, Tp1g17670, Tp2g21770, Tp1g38230, Tp3g24670, Tp4g18040, Tp1g40260, Tp3g29970, Tp6g15280, Tp7g12660, Tp1g16650, Tp1g04080, Tp4g00980, Tp7g11650, Tp3g21580, Tp1g38320, Tp7g36640, Tp3g30310, Tp3g22380, Tp4g03100, Tp1g10290, Tp4g14170,
Tp7g17950, Tp7g12050, Tp3g04070, Tp1g16760, Tp2g18660, Tp3g22360, Tp4g00990, Tp6g05570, Tp7g15990, Tp6g23010, Tp5g08110, Tp6g04910, Tp6g03810, Tp5g34440, Tp2g01860, Tp7g37420, Tp4g25640, Tp6g03120, Tp5g35930, Tp2g17990, Tp1g04220, Tp5g35690, Tp7g19210, Tp2g28480, Tp1g36180,
Tp6g38540, Tp6g03680, Tp4g12120, Tp5g13520, Tp4g29590, Tp5g14240, Tp5g14190, Tp7g33050, Tp1g41000, Tp6g22670, Tp7g12340, Tp5g35070, Tp6g00640, Tp3g19700, Tp7g20670, Tp5g10970, Tp2g00300, Tp4g16530, Tp1g05020, Tp1g01880, Tp1g40980, Tp7g27960, Tp7g14250, Tp5g26400, Tp4g26340,
Tp1g41380, Tp4g11320, Tp6g00870, Tp5g29380, Tp1g15060, Tp1g12320, Tp1g09660, Tp2g15920, Tp1g14750, Tp2g19760, Tp3g06770, Tp3g16040, Tp5g21710, Tp1g15000, Tp5g31970, Tp4g15690, Tp2g13940, Tp6g30650, Tp2g04680, Tp6g00150, Tp1g23070, Tp1g01460, Tp7g00530, Tp7g32760, Tp6g27940,
Tp6g21750, Tp5g04080, Tp2g24980, Tp4g11450, Tp7g34530, Tp7g20200, Tp7g32150, Tp4g13350, Tp7g01750, Tp2g22060, Tp5g21610, Tp5g03780, Tp4g15330, Tp2g12220, Tp4g15910, Tp7g08260, Tp7g26800, Tp1g08140, Tp7g21200, Tp3g07310, Tp7g31110, Tp7g31680, Tp2g12800, Tp5g09460, Tp1g05110,
Tp7g33900, Tp1g05980, Tp4g18070, Tp3g06760, Tp6g30770, Tp1g04140, Tp6g17560, Tp6g26340, Tp7g19660, Tp6g25530, Tp2g28150, Tp1g12970, Tp4g13460, Tp4g20060, Tp4g01710, Tp2g15090, Tp1g19030, Tp5g22860, Tp1g23840, Tp4g21360, Tp3g06780, Tp6g35040, Tp5g29490, Tp3g20330, Tp7g21380,
Tp1g37890, Tp3g30670, Tp1g12890, Tp7g25130, Tp5g08360, Tp7g24130, Tp1g07990, Tp1g03960, Tp7g31600, Tp2g10060, Tp3g00300, Tp6g39050, Tp1g02050, Tp7g14860, Tp3g24090, Tp6g27490, Tp2g27020, Tp4g25430, Tp1g19680, Tp4g22240, Tp1g32730, Tp1g22610, Tp7g33860, Tp3g02100, Tp6g08150,
Tp7g34320, Tp7g13100, Tp6g25420, Tp4g16180, Tp7g21590, Tp6g03930, Tp5g33470, Tp6g39770, Tp5g24150, Tp4g15520, Tp2g20570, Tp1g24960, Tp7g14200, Tp3g30800, Tp3g14820, Tp3g15290, Tp6g29980, Tp1g31540, Tp7g18200, Tp5g23820, Tp3g31660, Tp2g28930, Tp3g18510, Tp4g03580, Tp4g21830,
Tp3g06260, Tp1g04990, Tp6g30260, Tp7g12080, Tp7g27660, Tp1g08730, Tp3g10170, Tp5g08230, Tp2g13880, Tp2g22310, Tp7g13360, Tp6g19570, Tp1g04380, Tp6g02420, Tp3g13840, Tp2g03990, Tp5g27250, Tp6g32290, Tp6g09560, Tp1g16570, Tp1g41650, Tp6g19100, Tp7g19730, Tp2g07720, Tp5g23790,
Tp7g24180, Tp1g01140, Tp6g07130, Tp1g01610, Tp7g35450, Tp5g00780, Tp1g21170, Tp6g04060, Tp5g05790, Tp6g16840, Tp3g13360, Tp1g38810, Tp1g04640, Tp2g22450, Tp1g08640, Tp6g26600, Tp2g14170, Tp5g28300, Tp7g10800, Tp7g17730, Tp1g35690, Tp6g21940, Tp2g24110, Tp4g29530, Tp1g09820,
Tp1g36990, Tp1g15990, Tp6g23750, Tp1g02790, Tp6g28100, Tp1g24290, Tp5g11660, Tp7g37190, Tp1g13810, Tp6g36240, Tp4g21150, Tp4g25580, Tp1g21410, Tp1g38410, Tp6g19850, Tp7g23340, Tp1g19150, Tp1g18460, Tp3g16610, Tp5g04560, Tp5g02990, Tp5g28420, Tp5g28370, Tp2g17740, Tp6g00900,
Tp7g18320, Tp3g04700, Tp3g01570, Tp7g00260, Tp4g29450, Tp2g08380, Tp6g25560, Tp7g28140, Tp2g16930, Tp1g06940, Tp3g20800, Tp3g03980, Tp1g37640, Tp1g03710, Tp1g05190, Tp5g21810, Tp1g17810, Tp3g06320, Tp7g21510, Tp1g18530, Tp7g35900, Tp5g24920, Tp2g28350, Tp1g08420, Tp5g33290,
Tp1g24410, Tp3g13940, Tp1g00190, Tp2g02240, Tp7g02240, Tp4g18330, Tp3g21670, Tp7g01670, Tp2g26390, Tp6g25510, Tp5g00140, Tp1g29800, Tp2g26810, Tp5g02110, Tp1g18900, Tp7g09370, Tp1g24390, Tp7g34520, Tp4g20910, Tp4g10110, Tp1g33660, Tp6g12630, Tp5g28090, Tp7g28210, Tp7g17040,
Tp1g31270, Tp2g21160, Tp2g14070, Tp4g23660, Tp6g12760, Tp2g05840, Tp1g07860, Tp1g25340, Tp2g09640, Tp3g31620, Tp1g38640, Tp6g19320, Tp6g38480, Tp7g05690, Tp2g19720, Tp6g17700, Tp7g34190, Tp5g10640, Tp7g20180, Tp5g18690, Tp2g24310, Tp4g10240, Tp3g20570, Tp6g23210, Tp4g15640,
Tp7g36930, Tp5g21800, Tp6g00280, Tp2g03910, Tp6g15530, Tp2g16820, Tp5g14370, Tp1g22670, Tp3g17800, Tp7g33130, Tp2g23660, Tp5g21070, Tp5g27170, Tp6g31200, Tp4g00670, Tp2g16530, Tp6g39180, Tp5g11530, Tp2g19230, Tp6g26520, Tp3g07610, Tp5g14530, Tp3g22580, Tp4g18410, Tp3g01780,
Tp1g38660, Tp1g37860, Tp3g02740, Tp3g28530, Tp6g28240, Tp6g35230, Tp3g26310, Tp1g37320, Tp1g28050, Tp2g04900, Tp4g02340, Tp5g28210, Tp6g03110, Tp3g20510, Tp6g27560, Tp1g12850, Tp5g13010, Tp1g11870, Tp3g05300, Tp4g00960, Tp6g10130, Tp5g26350, Tp1g19500, Tp6g38440, Tp6g31900,
Tp7g13060, Tp1g20030, Tp4g00070, Tp6g24530, Tp7g32140, Tp3g19340, Tp2g16220, Tp6g14750, Tp7g21520, Tp3g03400, Tp1g36770, Tp6g08040, Tp3g06700, Tp2g12110, Tp2g28460, Tp4g22280, Tp6g14600, Tp6g05400, Tp2g01220, Tp3g12760, Tp3g08340, Tp1g39200, Tp1g34610, Tp7g06630, Tp1g35960,
Tp1g09540, Tp4g08680, Tp2g25280, Tp7g20490, Tp1g19890, Tp2g07450, Tp5g03800, Tp3g30510, Tp7g29380, Tp4g16770, Tp3g14450, Tp3g19930, Tp7g20300, Tp2g25960, Tp4g03250, Tp3g01660, Tp5g08100, Tp5g32400, Tp1g29420, Tp1g27340, Tp3g03240, Tp3g33200, Tp5g34220, Tp5g34390, Tp2g08740,
Tp5g05550, Tp3g12870, Tp6g22160, Tp4g21810, Tp5g29800, Tp4g23170, Tp1g24250, Tp1g18510, Tp6g17410, Tp4g28090, Tp4g00570, Tp5g28810, Tp5g24620, Tp2g18710, Tp3g16320, Tp5g02020, Tp7g11880, Tp1g05390, Tp6g17690, Tp5g07090, Tp7g25960, Tp6g25380, Tp7g35510, Tp1g01910, Tp1g36370,
Tp2g25820, Tp3g33700, Tp6g30850, Tp1g19300, Tp3g03920, Tp3g02000, Tp7g36920, Tp1g34160, Tp2g17000, Tp4g15000, Tp3g14330, Tp2g18100, Tp5g24400, Tp3g09360, Tp1g05990, Tp5g24240, Tp1g35950, Tp7g16390, Tp6g35640, Tp2g30430, Tp7g34440, Tp6g25230, Tp5g21670, Tp2g11260, Tp5g23160,
Tp6g27530, Tp3g21400, Tp7g29180, Tp5g12680, Tp3g31520, Tp6g19790, Tp1g29470, Tp2g23750, Tp4g13360, Tp1g09020, Tp2g16140, Tp6g35170, Tp2g09460, Tp5g17760, Tp6g36150, Tp1g08180, Tp3g04640, Tp7g01330, Tp2g23950, Tp5g17520, Tp4g20200, Tp4g18050, Tp3g07200, Tp1g35720, Tp1g02400,
Tp2g18300, Tp4g15310, Tp7g35050, Tp7g17900, Tp3g33340, Tp5g33400, Tp3g27810, Tp5g23370, Tp5g26740, Tp6g14350, Tp6g15430, Tp2g13920, Tp5g25750, Tp7g15420, Tp6g12320, Tp6g22000, Tp1g14440, Tp3g19300, Tp3g03730, Tp3g09030, Tp6g39810, Tp5g26120, Tp6g19500, Tp6g35750, Tp1g06520,
Tp5g28500, Tp2g04530, Tp6g06780, Tp4g17720, Tp5g13660, Tp1g18260, Tp3g12690, Tp4g20600, Tp2g17390, Tp1g25140, Tp1g05160, Tp4g29640, Tp7g37020, Tp2g24070, Tp5g05130, Tp7g04500, Tp2g21150, Tp3g30680, Tp3g00430, Tp2g20710, Tp1g09930, Tp6g08650, Tp6g39650, Tp1g15540, Tp6g27230,
Tp5g13620, Tp3g32560, Tp2g00470, Tp6g40890, Tp1g34560, Tp6g37470, Tp4g06500, Tp2g20420, Tp1g10410, Tp6g08550, Tp4g17320, Tp2g07500, Tp3g13990, Tp5g18450, Tp1g04120, Tp3g25300, Tp7g24470, Tp6g36420, Tp2g04420, Tp1g21950, Tp1g04330, Tp3g04970, Tp5g06590, Tp3g03860, Tp5g28960,
Tp1g13630, Tp6g18150, Tp7g32610, Tp6g13020, Tp5g08400, Tp6g20040, Tp4g25530, Tp2g21050, Tp7g23430, Tp5g22590, Tp6g08130, Tp5g33060, Tp5g07190, Tp2g14270, Tp6g16020, Tp3g11600, Tp5g31980, Tp4g03990, Tp6g07010, Tp7g16440, Tp7g21660, Tp2g30160, Tp3g16000, Tp1g07540, Tp6g19450,
Tp5g28950, Tp3g33450, Tp1g40520, Tp3g16310, Tp5g30250, Tp5g10080, Tp3g11060, Tp6g29580, Tp7g30500, Tp1g26350, Tp5g06380, Tp6g30640, Tp5g07400, Tp6g14830, Tp5g30540, Tp6g34240, Tp3g20100, Tp4g20810, Tp7g16830, Tp6g05660, Tp6g25990, Tp7g24800, Tp4g13210, Tp7g13630, Tp2g04210,
Tp2g14620, Tp5g19900, Tp7g28760, Tp1g30230, Tp1g17150, Tp5g08550, Tp1g29360, Tp6g17850, Tp3g32910, Tp1g20530, Tp3g10610, Tp6g39640, Tp7g22310, Tp5g27530, Tp1g04580, Tp4g16990, Tp6g00540, Tp2g09110, Tp3g20210, Tp6g19720, Tp6g15030, Tp2g14240, Tp5g31820, Tp2g24790, Tp2g29780,
Tp3g16910, Tp6g12170, Tp4g10870, Tp6g23600, Tp6g08810, Tp3g10160, Tp6g40670, Tp5g32490, Tp6g06370, Tp7g01600, Tp5g07180, Tp7g31790, Tp7g22560, Tp7g35700, Tp4g05330, Tp6g19060, Tp6g29500, Tp1g35580, Tp5g29920, Tp7g25630, Tp4g23070, Tp6g01660, Tp4g19620, Tp3g33250, Tp6g21000,
Tp2g00720, Tp6g13550, Tp7g15180, Tp3g08810, Tp2g25220, Tp1g33870, Tp5g23640, Tp1g26520, Tp4g19220, Tp3g02620, Tp6g34770, Tp7g30960, Tp7g00540, Tp2g07870, Tp6g37640, Tp3g02760, Tp2g08420, Tp7g04020, Tp1g15200, Tp4g28930, Tp6g36080, Tp2g17810, Tp7g10740, Tp4g11380, Tp4g18550,
Tp5g07110, Tp2g25010, Tp5g30360, Tp2g13820, Tp5g14640, Tp5g23240, Tp2g17680, Tp5g15850, Tp6g03910, Tp5g33720, Tp6g17440, Tp5g13540, Tp2g23150, Tp6g22500, Tp6g35460, Tp2g06270, Tp5g14180, Tp3g24230, Tp4g25150, Tp5g35100, Tp6g25570, Tp7g37070, Tp1g32700, Tp6g26150, Tp4g22950,
Tp3g07430, Tp3g32360, Tp7g25550, Tp6g24420, Tp3g27750, Tp1g13850, Tp1g21210, Tp7g31210, Tp3g23730, Tp1g29440, Tp4g16170, Tp2g08140, Tp6g00420, Tp2g23360, Tp4g16580, Tp6g14740, Tp6g37100, Tp1g11930, Tp2g12050, Tp1g10860, Tp5g07570, Tp4g01920, Tp4g21140, Tp5g22440, Tp7g01020

Regulon: Tp1g36320 targets
